A KEGG organism pathway
Organism: Pseudomonas yamanorum (Prokaryotes > Bacteria > other Gammaproteobacteria > Pseudomonas)
The steps and any description are KEGG's general ones. This genome's genes are matched to them by orthology.

[Reaction sequence 1 (genes listed for only part of it)]
(1) Palmitoyl-CoA => trans-Hexadec-2-enoyl-CoA. Palmitoyl-CoA + FAD <=> trans-Hexadec-2-enoyl-CoA + FADH2 (R01279, EC 1.3.8.7, 1.3.8.8, 1.3.99.-). Catalysed by acyl-CoA dehydrogenase: AK972_1907, AK972_2093, AK972_2537, AK972_4276; long-chain-acyl-CoA dehydrogenase: AK972_0688; acyl-CoA dehydrogenase: AK972_1634, AK972_2353.
(2) trans-Hexadec-2-enoyl-CoA <=> (S)-3-Hydroxyhexadecanoyl-CoA. (S)-3-Hydroxyhexadecanoyl-CoA <=> trans-Hexadec-2-enoyl-CoA + H2O (R04738, EC 4.2.1.17). Catalysed by enoyl-CoA hydratase: AK972_2819, AK972_3992; 3-hydroxyacyl-CoA dehydrogenase / enoyl-CoA hydratase / 3-hydroxybutyryl-CoA epimerase: AK972_1417; 3-hydroxyacyl-CoA dehydrogenase / enoyl-CoA hydratase / 3-hydroxybutyryl-CoA epimerase / enoyl-CoA isomerase: AK972_4244.
(3) (S)-3-Hydroxyhexadecanoyl-CoA <=> 3-Oxopalmitoyl-CoA. (S)-3-Hydroxyhexadecanoyl-CoA + NAD+ <=> 3-Oxopalmitoyl-CoA + NADH + H+ (R04737, EC 1.1.1.35). Catalysed by 3-hydroxyacyl-CoA dehydrogenase / enoyl-CoA hydratase / 3-hydroxybutyryl-CoA epimerase: AK972_1417; 3-hydroxyacyl-CoA dehydrogenase / enoyl-CoA hydratase / 3-hydroxybutyryl-CoA epimerase / enoyl-CoA isomerase: AK972_4244.
(4) 3-Oxopalmitoyl-CoA <=> Tetradecanoyl-CoA + Acetyl-CoA. Tetradecanoyl-CoA + Acetyl-CoA <=> CoA + 3-Oxopalmitoyl-CoA (R03991, EC 2.3.1.16). Catalysed by acetyl-CoA acyltransferase: AK972_1436, AK972_4006, AK972_4243.
(5) Tetradecanoyl-CoA => trans-Tetradec-2-enoyl-CoA. Tetradecanoyl-CoA + FAD <=> trans-Tetradec-2-enoyl-CoA + FADH2 (R03990, EC 1.3.8.7, 1.3.8.8, 1.3.99.-). Catalysed by acyl-CoA dehydrogenase: AK972_1907, AK972_2093, AK972_2537, AK972_4276; long-chain-acyl-CoA dehydrogenase: AK972_0688; acyl-CoA dehydrogenase: AK972_1634, AK972_2353.
(6) trans-Tetradec-2-enoyl-CoA <=> (S)-3-Hydroxytetradecanoyl-CoA. (S)-3-Hydroxytetradecanoyl-CoA <=> trans-Tetradec-2-enoyl-CoA + H2O (R04740, EC 4.2.1.17). Catalysed by enoyl-CoA hydratase: AK972_2819, AK972_3992; 3-hydroxyacyl-CoA dehydrogenase / enoyl-CoA hydratase / 3-hydroxybutyryl-CoA epimerase: AK972_1417; 3-hydroxyacyl-CoA dehydrogenase / enoyl-CoA hydratase / 3-hydroxybutyryl-CoA epimerase / enoyl-CoA isomerase: AK972_4244.
(7) (S)-3-Hydroxytetradecanoyl-CoA <=> 3-Oxotetradecanoyl-CoA. (S)-3-Hydroxytetradecanoyl-CoA + NAD+ <=> 3-Oxotetradecanoyl-CoA + NADH (R04739, EC 1.1.1.35). Catalysed by 3-hydroxyacyl-CoA dehydrogenase / enoyl-CoA hydratase / 3-hydroxybutyryl-CoA epimerase: AK972_1417; 3-hydroxyacyl-CoA dehydrogenase / enoyl-CoA hydratase / 3-hydroxybutyryl-CoA epimerase / enoyl-CoA isomerase: AK972_4244.
(8) 3-Oxotetradecanoyl-CoA <=> Lauroyl-CoA + Acetyl-CoA. Lauroyl-CoA + Acetyl-CoA <=> CoA + 3-Oxotetradecanoyl-CoA (R03858, EC 2.3.1.16). Catalysed by acetyl-CoA acyltransferase: AK972_1436, AK972_4006, AK972_4243.
(9) Lauroyl-CoA => 2-trans-Dodecenoyl-CoA. Lauroyl-CoA + FAD <=> 2-trans-Dodecenoyl-CoA + FADH2 (R03857, EC 1.3.8.7, 1.3.8.8, 1.3.99.-). Catalysed by acyl-CoA dehydrogenase: AK972_1907, AK972_2093, AK972_2537, AK972_4276; long-chain-acyl-CoA dehydrogenase: AK972_0688; acyl-CoA dehydrogenase: AK972_1634, AK972_2353.
(10) 2-trans-Dodecenoyl-CoA <=> (S)-3-Hydroxydodecanoyl-CoA. (S)-3-Hydroxydodecanoyl-CoA <=> 2-trans-Dodecenoyl-CoA + H2O (R04170, EC 4.2.1.17). Catalysed by enoyl-CoA hydratase: AK972_2819, AK972_3992; 3-hydroxyacyl-CoA dehydrogenase / enoyl-CoA hydratase / 3-hydroxybutyryl-CoA epimerase: AK972_1417; 3-hydroxyacyl-CoA dehydrogenase / enoyl-CoA hydratase / 3-hydroxybutyryl-CoA epimerase / enoyl-CoA isomerase: AK972_4244.
(11) (S)-3-Hydroxydodecanoyl-CoA <=> 3-Oxododecanoyl-CoA. (S)-3-Hydroxydodecanoyl-CoA + NAD+ <=> 3-Oxododecanoyl-CoA + NADH + H+ (R04741, EC 1.1.1.35). Catalysed by 3-hydroxyacyl-CoA dehydrogenase / enoyl-CoA hydratase / 3-hydroxybutyryl-CoA epimerase: AK972_1417; 3-hydroxyacyl-CoA dehydrogenase / enoyl-CoA hydratase / 3-hydroxybutyryl-CoA epimerase / enoyl-CoA isomerase: AK972_4244.
(12) 3-Oxododecanoyl-CoA <=> Decanoyl-CoA + Acetyl-CoA. Decanoyl-CoA + Acetyl-CoA <=> CoA + 3-Oxododecanoyl-CoA (R04742, EC 2.3.1.16). Catalysed by acetyl-CoA acyltransferase: AK972_1436, AK972_4006, AK972_4243.
(13) Decanoyl-CoA => trans-Dec-2-enoyl-CoA. Decanoyl-CoA + FAD <=> trans-Dec-2-enoyl-CoA + FADH2 (R04754, EC 1.3.8.7, 1.3.8.8, 1.3.99.-). Catalysed by acyl-CoA dehydrogenase: AK972_1907, AK972_2093, AK972_2537, AK972_4276; long-chain-acyl-CoA dehydrogenase: AK972_0688; acyl-CoA dehydrogenase: AK972_1634, AK972_2353.
(14) trans-Dec-2-enoyl-CoA <=> (S)-Hydroxydecanoyl-CoA. (S)-Hydroxydecanoyl-CoA <=> trans-Dec-2-enoyl-CoA + H2O (R04744, EC 4.2.1.17). Catalysed by enoyl-CoA hydratase: AK972_2819, AK972_3992; 3-hydroxyacyl-CoA dehydrogenase / enoyl-CoA hydratase / 3-hydroxybutyryl-CoA epimerase: AK972_1417; 3-hydroxyacyl-CoA dehydrogenase / enoyl-CoA hydratase / 3-hydroxybutyryl-CoA epimerase / enoyl-CoA isomerase: AK972_4244.
(15) (S)-Hydroxydecanoyl-CoA <=> 3-Oxodecanoyl-CoA. Reaction R04743. No gene is listed for this step.
(16) 3-Oxodecanoyl-CoA <=> Octanoyl-CoA + Acetyl-CoA. Octanoyl-CoA + Acetyl-CoA <=> CoA + 3-Oxodecanoyl-CoA (R03778, EC 2.3.1.16). Catalysed by acetyl-CoA acyltransferase: AK972_1436, AK972_4006, AK972_4243.
(17) Octanoyl-CoA => trans-Oct-2-enoyl-CoA. Octanoyl-CoA + FAD <=> trans-Oct-2-enoyl-CoA + FADH2 (R03777, EC 1.3.8.7, 1.3.8.8, 1.3.99.-). Catalysed by acyl-CoA dehydrogenase: AK972_1907, AK972_2093, AK972_2537, AK972_4276; long-chain-acyl-CoA dehydrogenase: AK972_0688; acyl-CoA dehydrogenase: AK972_1634, AK972_2353.
(18) trans-Oct-2-enoyl-CoA <=> (S)-3-Hydroxyoctanoyl-CoA. (S)-3-Hydroxyoctanoyl-CoA <=> trans-Oct-2-enoyl-CoA + H2O (R04746, EC 4.2.1.17). Catalysed by enoyl-CoA hydratase: AK972_2819, AK972_3992; 3-hydroxyacyl-CoA dehydrogenase / enoyl-CoA hydratase / 3-hydroxybutyryl-CoA epimerase: AK972_1417; 3-hydroxyacyl-CoA dehydrogenase / enoyl-CoA hydratase / 3-hydroxybutyryl-CoA epimerase / enoyl-CoA isomerase: AK972_4244.
(19) (S)-3-Hydroxyoctanoyl-CoA <=> 3-Oxooctanoyl-CoA. (S)-3-Hydroxyoctanoyl-CoA + NAD+ <=> 3-Oxooctanoyl-CoA + NADH + H+ (R04745, EC 1.1.1.35). Catalysed by 3-hydroxyacyl-CoA dehydrogenase / enoyl-CoA hydratase / 3-hydroxybutyryl-CoA epimerase: AK972_1417; 3-hydroxyacyl-CoA dehydrogenase / enoyl-CoA hydratase / 3-hydroxybutyryl-CoA epimerase / enoyl-CoA isomerase: AK972_4244.
(20) 3-Oxooctanoyl-CoA <=> Hexanoyl-CoA + Acetyl-CoA. Hexanoyl-CoA + Acetyl-CoA <=> CoA + 3-Oxooctanoyl-CoA (R04747, EC 2.3.1.16). Catalysed by acetyl-CoA acyltransferase: AK972_1436, AK972_4006, AK972_4243.
(21) Hexanoyl-CoA => trans-Hex-2-enoyl-CoA. Hexanoyl-CoA + FAD <=> trans-Hex-2-enoyl-CoA + FADH2 (R04751, EC 1.3.8.1, 1.3.8.7, 1.3.8.8, 1.3.99.-). Catalysed by butyryl-CoA dehydrogenase: AK972_2818; acyl-CoA dehydrogenase: AK972_1907, AK972_2093, AK972_2537, AK972_4276; long-chain-acyl-CoA dehydrogenase: AK972_0688; acyl-CoA dehydrogenase: AK972_1634, AK972_2353.
(22) trans-Hex-2-enoyl-CoA <=> (S)-Hydroxyhexanoyl-CoA. (S)-Hydroxyhexanoyl-CoA <=> trans-Hex-2-enoyl-CoA + H2O (R04749, EC 4.2.1.17). Catalysed by enoyl-CoA hydratase: AK972_2819, AK972_3992; 3-hydroxyacyl-CoA dehydrogenase / enoyl-CoA hydratase / 3-hydroxybutyryl-CoA epimerase: AK972_1417; 3-hydroxyacyl-CoA dehydrogenase / enoyl-CoA hydratase / 3-hydroxybutyryl-CoA epimerase / enoyl-CoA isomerase: AK972_4244.
(23) (S)-Hydroxyhexanoyl-CoA <=> 3-Oxohexanoyl-CoA. (S)-Hydroxyhexanoyl-CoA + NAD+ <=> 3-Oxohexanoyl-CoA + NADH + H+ (R04748, EC 1.1.1.35). Catalysed by 3-hydroxyacyl-CoA dehydrogenase / enoyl-CoA hydratase / 3-hydroxybutyryl-CoA epimerase: AK972_1417; 3-hydroxyacyl-CoA dehydrogenase / enoyl-CoA hydratase / 3-hydroxybutyryl-CoA epimerase / enoyl-CoA isomerase: AK972_4244.
(24) 3-Oxohexanoyl-CoA <=> Butanoyl-CoA + Acetyl-CoA. Acetyl-CoA + Butanoyl-CoA <=> CoA + 3-Oxohexanoyl-CoA (R01177, EC 2.3.1.16, 2.3.1.9). Catalysed by acetyl-CoA C-acetyltransferase: AK972_1416, AK972_2203, AK972_2356, AK972_2817, AK972_3527, AK972_5254, AK972_1436; acetyl-CoA acyltransferase: AK972_1436, AK972_4006, AK972_4243.
(25) Butanoyl-CoA => Crotonoyl-CoA. Butanoyl-CoA + FAD <=> FADH2 + Crotonoyl-CoA (R01175, EC 1.3.8.1, 1.3.8.7, 1.3.99.-). Catalysed by butyryl-CoA dehydrogenase: AK972_2818; acyl-CoA dehydrogenase: AK972_1907, AK972_2093, AK972_2537, AK972_4276; acyl-CoA dehydrogenase: AK972_1634, AK972_2353.
(26) Crotonoyl-CoA <=> (S)-3-Hydroxybutanoyl-CoA. (S)-3-Hydroxybutanoyl-CoA <=> Crotonoyl-CoA + H2O (R03026, EC 4.2.1.17). Catalysed by enoyl-CoA hydratase: AK972_2819, AK972_3992; 3-hydroxyacyl-CoA dehydrogenase / enoyl-CoA hydratase / 3-hydroxybutyryl-CoA epimerase: AK972_1417; 3-hydroxyacyl-CoA dehydrogenase / enoyl-CoA hydratase / 3-hydroxybutyryl-CoA epimerase / enoyl-CoA isomerase: AK972_4244.
(27) (S)-3-Hydroxybutanoyl-CoA <=> Acetoacetyl-CoA. (S)-3-Hydroxybutanoyl-CoA + NAD+ <=> Acetoacetyl-CoA + NADH + H+ (R01975, EC 1.1.1.35). Catalysed by 3-hydroxyacyl-CoA dehydrogenase / enoyl-CoA hydratase / 3-hydroxybutyryl-CoA epimerase: AK972_1417; 3-hydroxyacyl-CoA dehydrogenase / enoyl-CoA hydratase / 3-hydroxybutyryl-CoA epimerase / enoyl-CoA isomerase: AK972_4244.
(28) Acetoacetyl-CoA <=> Acetyl-CoA. 2 Acetyl-CoA <=> CoA + Acetoacetyl-CoA (R00238, EC 2.3.1.16, 2.3.1.9). Catalysed by acetyl-CoA C-acetyltransferase: AK972_1416, AK972_2203, AK972_2356, AK972_2817, AK972_3527, AK972_5254, AK972_1436; acetyl-CoA acyltransferase: AK972_1436, AK972_4006, AK972_4243.

[Further reactions]
* Hexadecanoic acid <=> Palmitoyl-CoA. ATP + Hexadecanoic acid + CoA <=> AMP + Palmitoyl-CoA + Diphosphate (R01280, EC 6.2.1.3). Catalysed by long-chain-fatty-acid---CoA ligase: AK972_1201, AK972_1202, AK972_1605, AK972_2357.
* (S)-3-Hydroxybutanoyl-CoA <=> (R)-3-Hydroxybutanoyl-CoA (R03276, EC 5.1.2.3). Catalysed by 3-hydroxyacyl-CoA dehydrogenase / enoyl-CoA hydratase / 3-hydroxybutyryl-CoA epimerase: AK972_1417; 3-hydroxyacyl-CoA dehydrogenase / enoyl-CoA hydratase / 3-hydroxybutyryl-CoA epimerase / enoyl-CoA isomerase: AK972_4244.
* Glutaryl-CoA => Crotonoyl-CoA. Glutaryl-CoA + FAD <=> FADH2 + Crotonoyl-CoA + CO2 (R02487, EC 1.3.8.6). Catalysed by glutaryl-CoA dehydrogenase: AK972_5816.
* cis,cis-3,6-Dodecadienoyl-CoA <=> trans,cis-Lauro-2,6-dienoyl-CoA (R04756, EC 5.3.3.8). Catalysed by 3-hydroxyacyl-CoA dehydrogenase / enoyl-CoA hydratase / 3-hydroxybutyryl-CoA epimerase / enoyl-CoA isomerase: AK972_4244.
* Primary alcohol <=> Aldehyde. Primary alcohol + NAD+ <=> Aldehyde + NADH + H+ (R00623, EC 1.1.1.1). Catalysed by S-(hydroxymethyl)glutathione dehydrogenase / alcohol dehydrogenase: AK972_4696; alcohol dehydrogenase: AK972_3470, AK972_4564.
* Aldehyde <=> Fatty acid. Aldehyde + NAD+ + H2O <=> Fatty acid + NADH + H+ (R00631, EC 1.2.1.3). Catalysed by aldehyde dehydrogenase (NAD+): AK972_1743, AK972_1748.
* Fatty acid => omega-Hydroxy fatty acid. Fatty acid + Oxygen + 2 Reduced rubredoxin + 2 H+ <=> omega-Hydroxy fatty acid + 2 Oxidized rubredoxin + H2O (R01347, EC 1.14.15.3). Catalysed by alkane 1-monooxygenase: AK972_2349.
* Oxidized rubredoxin => Reduced rubredoxin. 2 Reduced rubredoxin + NAD+ + H+ <=> 2 Oxidized rubredoxin + NADH (R02000, EC 1.18.1.1). Catalysed by rubredoxin---NAD+ reductase: AK972_6044.
* Reduced rubredoxin + Alkane => Primary alcohol + Oxidized rubredoxin. Alkane + 2 Reduced rubredoxin + Oxygen + 2 H+ <=> 2 Oxidized rubredoxin + Primary alcohol + H2O (R02281, EC 1.14.15.3). Catalysed by alkane 1-monooxygenase: AK972_2349.

This pathway is Fatty acid degradation - Pseudomonas yamanorum.
KEGG pathway pym00071
Class: Metabolism > Lipid metabolism

[Modules complete in this genome]
* beta-Oxidation, acyl-CoA synthesis (M00086)
* beta-Oxidation (M00087)
